UDP-alpha-D-xylose biosynthesis in Mangrovimonas yunxiaonensis

Class: Nucleotide-sugar biosynthesis. Proteins placed by automatic annotation (unreviewed entries).

Other members. Genes: IA57_05225 (A0A084TKJ7)
